A KEGG organism pathway
Organism: Micromonospora profundi (Prokaryotes > Bacteria > Actinomycetota > Micromonospora)
Projected from a reference pathway through KEGG orthologs, so not all of it need apply to this organism.
Only part of this genome's gene assignments is listed here.

## Reaction sequence 1
(1) D-Galactose <=> alpha-D-Galactose (R10619, EC 5.1.3.3). Catalysed by aldose 1-epimerase: Q3V37_04595.
(2) alpha-D-Galactose => alpha-D-Galactose 1-phosphate. ATP + alpha-D-Galactose <=> ADP + alpha-D-Galactose 1-phosphate (R01092, EC 2.7.1.6). Catalysed by galactokinase: galK (Q3V37_03180).
(3) alpha-D-Galactose 1-phosphate + UDP-glucose <=> UDP-alpha-D-galactose + D-Glucose 1-phosphate. UDP-glucose + alpha-D-Galactose 1-phosphate <=> D-Glucose 1-phosphate + UDP-alpha-D-galactose (R00955, EC 2.7.7.12). Catalysed by UDPglucose--hexose-1-phosphate uridylyltransferase: galT (Q3V37_11070).
(4) UDP-alpha-D-galactose <=> UDP-glucose. UDP-glucose <=> UDP-alpha-D-galactose (R00291, EC 5.1.3.2). Catalysed by UDP-glucose 4-epimerase: galE (Q3V37_03175), Q3V37_09730.

## Further reactions
- D-Galactonate => 2-Dehydro-3-deoxy-D-galactonate. D-Galactonate <=> 2-Dehydro-3-deoxy-D-galactonate + H2O (R03033, EC 4.2.1.6). Catalysed by galactonate dehydratase: dgoD (Q3V37_04170).
- D-Tagatose 6-phosphate <=> D-Tagatose 1,6-bisphosphate. D-Tagatose 6-phosphate + ATP <=> D-Tagatose 1,6-bisphosphate + ADP (R03236, EC 2.7.1.11). Catalysed by ATP-dependent phosphofructokinase / diphosphate-dependent phosphofructokinase: Q3V37_15680.
- D-Galactose <=> D-Tagatose (R13545, EC 5.3.1.4). Catalysed by L-arabinose isomerase: araA (Q3V37_28515).
- alpha-D-Glucose <=> alpha-D-Glucose 6-phosphate. ATP + alpha-D-Glucose <=> ADP + alpha-D-Glucose 6-phosphate (R01786, EC 2.7.1.2). Catalysed by glucokinase: Q3V37_00375, Q3V37_09090, Q3V37_15620.
- Galactan => D-Galactose. Galactan + H2O <=> D-Galactose + Galactan (R01105, EC 3.2.1.23). Catalysed by beta-galactosidase: Q3V37_29495.
- alpha-D-Galactosyl-(1->3)-1D-myo-inositol <=> D-Galactose + myo-Inositol. alpha-D-Galactosyl-(1->3)-1D-myo-inositol + H2O <=> myo-Inositol + D-Galactose (R01194, EC 3.2.1.22). Catalysed by alpha-galactosidase: Q3V37_04140, Q3V37_19670, Q3V37_29515.
- Raffinose => Sucrose. Raffinose + H2O <=> D-Galactose + Sucrose (R01103, EC 3.2.1.22). Catalysed by alpha-galactosidase: Q3V37_04140, Q3V37_19670, Q3V37_29515.
- Sucrose => D-Glucose + D-Fructose. Sucrose + H2O <=> D-Fructose + D-Glucose (R00801, EC 3.2.1.20). Catalysed by alpha-glucosidase: Q3V37_03110, Q3V37_03135, Q3V37_05870, Q3V37_12670.
- Melibiose => D-Galactose + D-Glucose. Melibiose + H2O <=> D-Galactose + D-Glucose (R01101, EC 3.2.1.22). Catalysed by alpha-galactosidase: Q3V37_04140, Q3V37_19670, Q3V37_29515.
- Stachyose => D-Galactose + Raffinose. Stachyose + H2O <=> Raffinose + D-Galactose (R03634, EC 3.2.1.22). Catalysed by alpha-galactosidase: Q3V37_04140, Q3V37_19670, Q3V37_29515.
- D-Gal alpha 1->6D-Gal alpha 1->6D-Glucose => Melibiose + D-Galactose. D-Gal alpha 1->6D-Gal alpha 1->6D-Glucose + H2O <=> D-Galactose + Melibiose (R05549, EC 3.2.1.22). Catalysed by alpha-galactosidase: Q3V37_04140, Q3V37_19670, Q3V37_29515.
- D-Glucose 1-phosphate <=> UDP-glucose. UTP + D-Glucose 1-phosphate <=> Diphosphate + UDP-glucose (R00289, EC 2.7.7.9). Catalysed by UTP--glucose-1-phosphate uridylyltransferase: Q3V37_03345.
- D-Glucose 1-phosphate <=> alpha-D-Glucose 6-phosphate (R00959, EC 5.4.2.2). Catalysed by phosphoglucomutase: pgm (Q3V37_27920).
- 3-beta-D-Galactosyl-sn-glycerol <=> Glycerol + D-Galactose. 3-beta-D-Galactosyl-sn-glycerol + H2O <=> D-Galactose + Glycerol (R01104, EC 3.2.1.22). Catalysed by alpha-galactosidase: Q3V37_04140, Q3V37_19670, Q3V37_29515.
- Epimelibiose <=> D-Mannose + D-Galactose. Epimelibiose + H2O <=> D-Mannose + D-Galactose (R01329, EC 3.2.1.22). Catalysed by alpha-galactosidase: Q3V37_04140, Q3V37_19670, Q3V37_29515.
- Melibiitol <=> D-Sorbitol + D-Galactose. Melibiitol + H2O <=> D-Sorbitol + D-Galactose (R02926, EC 3.2.1.22). Catalysed by alpha-galactosidase: Q3V37_04140, Q3V37_19670, Q3V37_29515.

The pathway described above: Galactose metabolism - Micromonospora profundi
KEGG pathway mprn00052
Class: Metabolism > Carbohydrate metabolism

## Modules complete in this genome
- Galactose degradation, Leloir pathway, galactose => alpha-D-glucose-1P (M00632)
- UDP-Gal biosynthesis, Gal => UDP-Gal (M00554)
